16S rRNA modification in Sanguibacter keddieii DSM 10542

Genome GCF_000024925.1 (Actinomycetota); 10 of 16 orthologous groups present.

- RsmA, 16S rRNA A1518 and A1519 N6-dimethyltransferase RsmA/KsgA/DIM1 (COG0030; EC 2.1.1.182): SKED_RS14875 (WP_081448102.1, 318 aa)
- RsmB, 16S rRNA C967 or C1407 C5-methylase, RsmB/RsmF family (COG0144; EC 2.1.1.176): SKED_RS08875 (WP_012866806.1, 505 aa)
- RsmC, 16S rRNA G1207 or 23S rRNA G1835 methylase RsmC/RlmG (COG2813; EC 2.1.1.172;EC 2.1.1.174): SKED_RS11325 (WP_012867292.1, 217 aa), SKED_RS17840 (WP_012868584.1, 394 aa)
- RsmD, 16S rRNA G966 N2-methylase RsmD (COG0742; EC 2.1.1.171): SKED_RS05500 (WP_012866136.1, 203 aa)
- RsmE, 16S rRNA U1498 N3-methylase RsmE (COG1385; EC 2.1.1.193): SKED_RS06595 (WP_012866354.1, 257 aa)
- RsmG, 16S rRNA G527 N7-methylase RsmG (COG0357; EC 2.1.1.170): SKED_RS18700 (WP_012868752.1, 210 aa)
- RmsH, 16S rRNA C1402 N4-methylase RsmH (COG0275; EC 2.1.1.199): SKED_RS11225 (WP_012867272.1, 346 aa)
- RsmI, 16S rRNA C1402 (ribose-2'-O) methylase RsmI (COG0313; EC 2.1.1.198): SKED_RS14930 (WP_012868008.1, 277 aa)
- RsuA, 16S rRNA U516 or 23S rRNA U2605 pseudouridylate synthase RsuA (COG1187; EC 5.4.99.19): SKED_RS09740 (WP_012866981.1, 263 aa)
- YbeY, 16S rRNA maturation RNase YbeY (COG0319): SKED_RS06610 (WP_012866357.1, 153 aa)
Not found in this genome: RimM (COG0806), IMP4 (COG2136), Nop10 (COG2260), Tsr3 (COG2042), GAR1 (COG3277), RlmE (COG0293)
